Organism: Blastomonas RAC04, genome GCF_001713435.1 (Alphaproteobacteria); 11 of 11 orthologous groups of one pathway present.

- MurA, UDP-N-acetylglucosamine enolpyruvyl transferase (COG0766; EC 2.5.1.7): BSY18_RS01365 (WP_054133428.1, 427 aa)
  phosphoenolpyruvate + UDP-N-acetyl-alpha-D-glucosamine = UDP-N-acetyl-3-O-(1-carboxyvinyl)-alpha-D-glucosamine + phosphate
- MurB, UDP-N-acetylmuramate dehydrogenase (COG0812; 1.3.1.98): BSY18_RS11560 (WP_171900223.1, 304 aa)
  UDP-N-acetyl-alpha-D-muramate + NADP(+) = UDP-N-acetyl-3-O-(1-carboxyvinyl)-alpha-D-glucosamine + NADPH + H(+)
- MurC, UDP-N-acetylmuramate-alanine ligase (COG0773; EC 6.3.2.8): BSY18_RS11570 (WP_069050695.1, 470 aa)
  UDP-N-acetyl-alpha-D-muramate + L-alanine + ATP = UDP-N-acetyl-alpha-D-muramoyl-L-alanine + ADP + phosphate + H(+)
- MurD, UDP-N-acetylmuramoylalanine-D-glutamate ligase (COG0771; EC 6.3.2.9): BSY18_RS11585 (WP_069050696.1, 445 aa)
  UDP-N-acetyl-alpha-D-muramoyl-L-alanine + D-glutamate + ATP = UDP-N-acetyl-alpha-D-muramoyl-L-alanyl-D-glutamate + ADP + phosphate + H(+)
- MurE, UDP-N-acetylmuramyl tripeptide synthase (COG0769; EC 6.3.2.13): BSY18_RS11600 (WP_069050698.1, 475 aa)
  UDP-N-acetyl-alpha-D-muramoyl-L-alanyl-D-glutamate + meso-2,6-diaminopimelate + ATP = UDP-N-acetyl-alpha-D-muramoyl-L-alanyl-gamma-D-glutamyl-meso-2,6-diaminopimelate + ADP + phosphate + H(+)
- MurF, UDP-N-acetylmuramyl pentapeptide synthase (COG0770; EC 6.3.2.10): BSY18_RS11595 (WP_069050697.1, 473 aa)
  UDP-N-acetyl-alpha-D-muramoyl-L-alanyl-gamma-D-glutamyl-L-lysine + D-alanyl-D-alanine + ATP = UDP-N-acetyl-alpha-D-muramoyl-L-alanyl-gamma-D-glutamyl-L-lysyl-D-alanyl-D-alanine + ADP + phosphate + H(+)
- Rfe, UDP-N-acetylmuramyl pentapeptide phosphotransferase/UDP-N-acetylglucosamine-1-phosphate transferase (COG0472; EC 2.7.8.13): BSY18_RS11590 (WP_054134048.1, 356 aa)
  UDP-N-acetyl-alpha-D-muramoyl-L-alanyl-gamma-D-glutamyl-L-lysyl-D-alanyl-D-alanine + di-trans,octa-cis-undecaprenyl phosphate = Mur2Ac(oyl-L-Ala-gamma-D-Glu-L-Lys-D-Ala-D-Ala)-di-trans,octa-cis-undecaprenyl diphosphate + UMP
- MurG, UDP-N-acetylglucosamine:LPS N-acetylglucosamine transferase (COG0707; EC 2.4.1.227): BSY18_RS11575 (WP_054134050.1, 396 aa)
  Mur2Ac(oyl-L-Ala-gamma-D-Glu-L-Lys-D-Ala-D-Ala)-di-trans,octa-cis-undecaprenyl diphosphate + UDP-N-acetyl-alpha-D-glucosamine = beta-D-GlcNAc-(1->4)-Mur2Ac(oyl-L-Ala-gamma-D-Glu-L-Lys-D-Ala-D-Ala)-di-trans,octa-cis-undecaprenyl diphosphate + UDP + H(+)
- MurI, Glutamate racemase (COG0796; EC 5.1.1.3): BSY18_RS05845 (WP_069049964.1, 273 aa)
  L-glutamate = D-glutamate
- DdlA, D-alanine-D-alanine ligase (COG1181; EC 6.3.2.4): BSY18_RS01505 (WP_069049425.1, 335 aa), BSY18_RS11555 (WP_069050693.1, 316 aa)
  2 D-alanine + ATP = D-alanyl-D-alanine + ADP + phosphate + H(+)
- Alr, Alanine racemase (COG0787; EC 5.1.1.1): BSY18_RS05940 (WP_069049980.1, 341 aa), BSY18_RS17925 (WP_069051395.1, 371 aa)
  L-alanine = D-alanine

Pathway or system: Mureine biosynthesis.
